EMBL GEMs Flavobacterium daejeonense DSM 17708: Glycerophospholipid metabolism
Organism: Flavobacterium daejeonense DSM 17708
64 reactions and 8 genes.
The model file names no subsystems; reactions are grouped by the subsystem or pathway that their identifiers have in BiGG, VMH, KEGG or MetaCyc, so a group may be only a fragment of its pathway.

1. 2-acyl-glycerophospho-glycerol acyltransferase (n-C12:0) (2AGPGAT120)
   2-Acyl-sn-glycero-3-phosphoglycerol (n-C12:0) + ATP + Dodecanoate (n-C12:0) → AMP + Phosphatidylglycerol (didodecanoyl, n-C12:0) + Diphosphate  (cytosol)

2. 2-acyl-glycerophospho-glycerol acyltransferase (n-C14:0) (2AGPGAT140)
   2-Acyl-sn-glycero-3-phosphoglycerol (n-C14:0) + ATP + Tetradecanoate (n-C14:0) → AMP + Phosphatidylglycerol (ditetradecanoyl, n-C14:0) + Diphosphate  (cytosol)

3. 2-acyl-glycerophospho-glycerol acyltransferase (n-C16:0) (2AGPGAT160)
   2-Acyl-sn-glycero-3-phosphoglycerol (n-C16:0) + ATP + Hexadecanoate (n-C16:0) → AMP + Phosphatidylglycerol (dihexadecanoyl, n-C16:0) + Diphosphate  (cytosol)

4. 2-acyl-glycerophospho-glycerol acyltransferase (n-C18:0) (2AGPGAT180)
   2-Acyl-sn-glycero-3-phosphoglycerol (n-C18:0) + ATP + Octadecanoate (n-C18:0) → AMP + Phosphatidylglycerol (dioctadecanoyl, n-C18:0) + Diphosphate  (cytosol)

5. Glycerophosphodiester phosphodiesterase (Glycerophosphoglycerol) (GPDDA4), EC 3.1.4.46
   Glycerophosphoglycerol + H2O → Glycerol + Glycerol 3-phosphate + H+  (cytosol)
   Genes: WP_026712750.1 or WP_026715195.1

6. Glycerol-3-phosphate acyltransferase (C12:0) (G3PAT120), EC 2.3.1.15
   Dodecanoyl-ACP (n-C12:0ACP) + Glycerol 3-phosphate → 1-dodecanoyl-sn-glycerol 3-phosphate + Acyl carrier protein  (cytosol)

7. 1-tetradecanoyl-sn-glycerol 3-phosphate O-acyltransferase (n-C12:0) (AGPAT120), EC 2.3.1.51
   1-dodecanoyl-sn-glycerol 3-phosphate + Dodecanoyl-ACP (n-C12:0ACP) → Acyl carrier protein + 1,2-didodecanoyl-sn-glycerol 3-phosphate  (cytosol)
   Genes: WP_035141407.1

8. CDP-diacylglycerol synthetase (n-C12:0) (DASYN120), EC 2.7.7.41
   CTP + H+ + 1,2-didodecanoyl-sn-glycerol 3-phosphate → CDP-1,2-didodecanoylglycerol + Diphosphate  (cytosol)
   Genes: WP_026714034.1 or WP_026715513.1

9. Phosphatidylserine syntase (n-C12:0) (PSSA120), EC 2.7.8.8
   CDP-1,2-didodecanoylglycerol + L-Serine → CMP + H+ + Phosphatidylserine (didodecanoyl, n-C12:0)  (cytosol)
   Genes: WP_026714589.1

10. Phosphatidylserine decarboxylase (n-C12:0) (PSD120), EC 4.1.1.65
   H+ + Phosphatidylserine (didodecanoyl, n-C12:0) → CO2 + Phosphatidylethanolamine (didodecanoyl, n-C12:0)  (cytosol)
   Genes: WP_026715512.1

11. Glycerol-3-phosphate acyltransferase (C14:0) (G3PAT140), EC 2.3.1.15
   Glycerol 3-phosphate + Myristoyl-ACP (n-C14:0ACP) → 1-tetradecanoyl-sn-glycerol 3-phosphate + Acyl carrier protein  (cytosol)

12. 1-tetradecanoyl-sn-glycerol 3-phosphate O-acyltransferase (n-C14:0) (AGPAT140), EC 2.3.1.51
   1-tetradecanoyl-sn-glycerol 3-phosphate + Myristoyl-ACP (n-C14:0ACP) → Acyl carrier protein + 1,2-ditetradecanoyl-sn-glycerol 3-phosphate  (cytosol)
   Genes: WP_035141407.1

13. CDP-diacylglycerol synthetase (n-C14:0) (DASYN140), EC 2.7.7.41
   CTP + H+ + 1,2-ditetradecanoyl-sn-glycerol 3-phosphate → CDP-1,2-ditetradecanoylglycerol + Diphosphate  (cytosol)
   Genes: WP_026714034.1 or WP_026715513.1

14. Phosphatidylserine syntase (n-C14:0) (PSSA140)
   CDP-1,2-ditetradecanoylglycerol + L-Serine → CMP + H+ + Phosphatidylserine (ditetradecanoyl, n-C14:0)  (cytosol)
   Genes: WP_026714589.1

15. Phosphatidylserine decarboxylase (n-C14:0) (PSD140)
   H+ + Phosphatidylserine (ditetradecanoyl, n-C14:0) → CO2 + Phosphatidylethanolamine (ditetradecanoyl, n-C14:0)  (cytosol)
   Genes: WP_026715512.1

16. Glycerol-3-phosphate acyltransferase (C14:1) (G3PAT141), EC 2.3.1.15
   Glycerol 3-phosphate + Cis-tetradec-7-enoyl-[acyl-carrier protein] (n-C14:1) → 1-tetradec-7-enoyl-sn-glycerol 3-phosphate + Acyl carrier protein  (cytosol)

17. 1-tetradec-7-enoyl-sn-glycerol 3-phosphate O-acyltransferase (n-C14:1) (AGPAT141), EC 2.3.1.51
   1-tetradec-7-enoyl-sn-glycerol 3-phosphate + Cis-tetradec-7-enoyl-[acyl-carrier protein] (n-C14:1) → Acyl carrier protein + 1,2-ditetradec-7-enoyl-sn-glycerol 3-phosphate  (cytosol)
   Genes: WP_035141407.1

18. CDP-diacylglycerol synthetase (n-C14:1) (DASYN141), EC 2.7.7.41
   CTP + H+ + 1,2-ditetradec-7-enoyl-sn-glycerol 3-phosphate → CDP-1,2-ditetradec-7-enoylglycerol + Diphosphate  (cytosol)
   Genes: WP_026715513.1

19. Phosphatidylserine syntase (n-C14:1) (PSSA141)
   CDP-1,2-ditetradec-7-enoylglycerol + L-Serine → CMP + H+ + Phosphatidylserine (ditetradec-7-enoyl, n-C14:1)  (cytosol)

20. Phosphatidylserine decarboxylase (n-C14:1) (PSD141)
   H+ + Phosphatidylserine (ditetradec-7-enoyl, n-C14:1) → CO2 + Phosphatidylethanolamine (ditetradec-7-enoyl, n-C14:1)  (cytosol)
   Genes: WP_026715512.1

21. Glycerol-3-phosphate acyltransferase (C16:0) (G3PAT160), EC 2.3.1.15
   Glycerol 3-phosphate + Palmitoyl-ACP (n-C16:0ACP) → 1-hexadecanoyl-sn-glycerol 3-phosphate + Acyl carrier protein  (cytosol)

22. 1-hexadecanoyl-sn-glycerol 3-phosphate O-acyltransferase (n-C16:0) (AGPAT160), EC 2.3.1.51
   1-hexadecanoyl-sn-glycerol 3-phosphate + Palmitoyl-ACP (n-C16:0ACP) → Acyl carrier protein + 1,2-dihexadecanoyl-sn-glycerol 3-phosphate  (cytosol)
   Genes: WP_035141407.1

23. CDP-diacylglycerol synthetase (n-C16:0) (DASYN160), EC 2.7.7.41
   CTP + H+ + 1,2-dihexadecanoyl-sn-glycerol 3-phosphate → CDP-1,2-dihexadecanoylglycerol + Diphosphate  (cytosol)
   Genes: WP_026714034.1 or WP_026715513.1

24. Phosphatidylserine syntase (n-C16:0) (PSSA160), EC 2.7.8.8
   CDP-1,2-dihexadecanoylglycerol + L-Serine → CMP + H+ + Phosphatidylserine (dihexadecanoyl, n-C16:0)  (cytosol)
   Genes: WP_026714589.1

25. Phosphatidylserine decarboxylase (n-C16:0) (PSD160), EC 4.1.1.65
   H+ + Phosphatidylserine (dihexadecanoyl, n-C16:0) → CO2 + Phosphatidylethanolamine (dihexadecanoyl, n-C16:0)  (cytosol)
   Genes: WP_026715512.1

26. Glycerol-3-phosphate acyltransferase (C16:1) (G3PAT161), EC 2.3.1.15
   Glycerol 3-phosphate + Cis-hexadec-9-enoyl-[acyl-carrier protein] (n-C16:1) → 1-hexadec-9-enoyl-sn-glycerol 3-phosphate + Acyl carrier protein  (cytosol)

27. 1-hexadec-7-enoyl-sn-glycerol 3-phosphate O-acyltransferase (n-C16:1) (AGPAT161), EC 2.3.1.51
   1-hexadec-9-enoyl-sn-glycerol 3-phosphate + Cis-hexadec-9-enoyl-[acyl-carrier protein] (n-C16:1) → Acyl carrier protein + 1,2-dihexadec-9-enoyl-sn-glycerol 3-phosphate  (cytosol)
   Genes: WP_035141407.1

28. CDP-diacylglycerol synthetase (n-C16:1) (DASYN161), EC 2.7.7.41
   CTP + H+ + 1,2-dihexadec-9-enoyl-sn-glycerol 3-phosphate → CDP-1,2-dihexadec-9-enoylglycerol + Diphosphate  (cytosol)
   Genes: WP_026714034.1 or WP_026715513.1

29. Phosphatidylserine syntase (n-C16:1) (PSSA161), EC 2.7.8.8
   CDP-1,2-dihexadec-9-enoylglycerol + L-Serine → CMP + H+ + Phosphatidylserine (dihexadec-9-enoyl, n-C16:1)  (cytosol)
   Genes: WP_026714589.1

30. Phosphatidylserine decarboxylase (n-C16:1) (PSD161), EC 4.1.1.65
   H+ + Phosphatidylserine (dihexadec-9-enoyl, n-C16:1) → CO2 + Phosphatidylethanolamine (dihexadec-9enoyl, n-C16:1)  (cytosol)
   Genes: WP_026715512.1

31. Glycerol-3-phosphate acyltransferase (C18:0) (G3PAT180), EC 2.3.1.15
   Glycerol 3-phosphate + Octadecanoyl-ACP (n-C18:0ACP) → 1-octadecanoyl-sn-glycerol 3-phosphate + Acyl carrier protein  (cytosol)

32. 1-octadecanoyl-sn-glycerol 3-phosphate O-acyltransferase (n-C18:0) (AGPAT180), EC 2.3.1.51
   1-octadecanoyl-sn-glycerol 3-phosphate + Octadecanoyl-ACP (n-C18:0ACP) → Acyl carrier protein + 1,2-dioctadecanoyl-sn-glycerol 3-phosphate  (cytosol)
   Genes: WP_035141407.1

33. CDP-diacylglycerol synthetase (n-C18:0) (DASYN180), EC 2.7.7.41
   CTP + H+ + 1,2-dioctadecanoyl-sn-glycerol 3-phosphate → CDP-1,2-dioctadecanoylglycerol + Diphosphate  (cytosol)
   Genes: WP_026714034.1 or WP_026715513.1

34. Phosphatidylserine syntase (n-C18:0) (PSSA180), EC 2.7.8.8
   CDP-1,2-dioctadecanoylglycerol + L-Serine → CMP + H+ + Phosphatidylserine (dioctadecanoyl, n-C18:0)  (cytosol)
   Genes: WP_026714589.1

35. Phosphatidylserine decarboxylase (n-C18:0) (PSD180), EC 4.1.1.65
   H+ + Phosphatidylserine (dioctadecanoyl, n-C18:0) → CO2 + Phosphatidylethanolamine (dioctadecanoyl, n-C18:0)  (cytosol)
   Genes: WP_026715512.1

36. Glycerol-3-phosphate acyltransferase (C18:1) (G3PAT181), EC 2.3.1.15
   Glycerol 3-phosphate + Cis-octadec-11-enoyl-[acyl-carrier protein] (n-C18:1) → 1-octadec-11-enoyl-sn-glycerol 3-phosphate + Acyl carrier protein  (cytosol)

37. 1-octadec-7-enoyl-sn-glycerol 3-phosphate O-acyltransferase (n-C18:1) (AGPAT181), EC 2.3.1.51
   1-octadec-11-enoyl-sn-glycerol 3-phosphate + Cis-octadec-11-enoyl-[acyl-carrier protein] (n-C18:1) → Acyl carrier protein + 1,2-dioctadec-11-enoyl-sn-glycerol 3-phosphate  (cytosol)
   Genes: WP_035141407.1

38. CDP-diacylglycerol synthetase (n-C18:1) (DASYN181), EC 2.7.7.41
   CTP + H+ + 1,2-dioctadec-11-enoyl-sn-glycerol 3-phosphate → CDP-1,2-dioctadec-11-enoylglycerol + Diphosphate  (cytosol)
   Genes: WP_026714034.1 or WP_026715513.1

39. Phosphatidylserine syntase (n-C18:1) (PSSA181), EC 2.7.8.8
   CDP-1,2-dioctadec-11-enoylglycerol + L-Serine → CMP + H+ + Phosphatidylserine (dioctadec-11-enoyl, n-C18:1)  (cytosol)
   Genes: WP_026714589.1

40. Phosphatidylserine decarboxylase (n-C18:1) (PSD181), EC 4.1.1.65
   H+ + Phosphatidylserine (dioctadec-11-enoyl, n-C18:1) → CO2 + Phosphatidylethanolamine (dioctadec-11-enoyl, n-C18:1)  (cytosol)
   Genes: WP_026715512.1

41. Glycerol-3-phosphate dehydrogenase (NAD) (G3PD1), EC 1.1.1.94
   Glycerol 3-phosphate + NAD+ ⇌ Dihydroxyacetone phosphate + H+ + NADH  (cytosol)
   Genes: WP_026712991.1

42. Lysophospholipase L2 (2-acylglycerophosphoethanolamine, n-C14:1) (LPLIPAL2E141)
   2-Acyl-sn-glycero-3-phosphoethanolamine (n-C14:1) + H2O → Sn-Glycero-3-phosphoethanolamine + H+ + Tetradecenoate (n-C14:1)  (cytosol)

43. Glycerophosphodiester phosphodiesterase (Glycerophosphoethanolamine) (GPDDA2), EC 3.1.4.46
   Sn-Glycero-3-phosphoethanolamine + H2O → Ethanolamine + Glycerol 3-phosphate + H+  (cytosol)
   Genes: WP_026712750.1 or WP_026715195.1

44. 2-acyl-glycerophospho-glycerol acyltransferase (n-C14:1) (2AGPGAT141)
   2-Acyl-sn-glycero-3-phosphoglycerol (n-C14:1) + ATP + Tetradecenoate (n-C14:1) → AMP + Phosphatidylglycerol (ditetradec-7-enoyl, n-C14:1) + Diphosphate  (cytosol)

45. Lysophospholipase L2 (2-acylglycerophosphoethanolamine, n-C16:1) (LPLIPAL2E161)
   2-Acyl-sn-glycero-3-phosphoethanolamine (n-C16:1) + H2O → Sn-Glycero-3-phosphoethanolamine + H+ + Hexadecenoate (n-C16:1)  (cytosol)

46. 2-acyl-glycerophospho-glycerol acyltransferase (n-C16:1) (2AGPGAT161)
   2-Acyl-sn-glycero-3-phosphoglycerol (n-C16:1) + ATP + Hexadecenoate (n-C16:1) → AMP + Phosphatidylglycerol (dihexadec-9-enoyl, n-C16:1) + Diphosphate  (cytosol)

47. Phospholipase A1 (phosphatidylethanolamine, n-C14:1) (periplasm) (PLIPA1E141pp)
   H2O + Phosphatidylethanolamine (ditetradec-7-enoyl, n-C14:1) → 2-Acyl-sn-glycero-3-phosphoethanolamine (n-C14:1) + H+ + Tetradecenoate (n-C14:1)  (periplasm)

48. Phospholipase A1 (phosphatidylethanolamine, n-C16:1) (periplasm) (PLIPA1E161pp)
   H2O + Phosphatidylethanolamine (dihexadec-9enoyl, n-C16:1) → 2-Acyl-sn-glycero-3-phosphoethanolamine (n-C16:1) + H+ + Hexadecenoate (n-C16:1)  (periplasm)

49. Phospholipase A1 (phosphatidylglycerol, n-C12:0) (periplasm) (PLIPA1G120pp)
   H2O + Phosphatidylglycerol (didodecanoyl, n-C12:0) → 2-Acyl-sn-glycero-3-phosphoglycerol (n-C12:0) + Dodecanoate (n-C12:0) + H+  (periplasm)

50. Phospholipase A1 (phosphatidylglycerol, n-C14:0) (periplasm) (PLIPA1G140pp)
   H2O + Phosphatidylglycerol (ditetradecanoyl, n-C14:0) → 2-Acyl-sn-glycero-3-phosphoglycerol (n-C14:0) + H+ + Tetradecanoate (n-C14:0)  (periplasm)

51. Phospholipase A1 (phosphatidylglycerol, n-C14:1) (periplasm) (PLIPA1G141pp)
   H2O + Phosphatidylglycerol (ditetradec-7-enoyl, n-C14:1) → 2-Acyl-sn-glycero-3-phosphoglycerol (n-C14:1) + H+ + Tetradecenoate (n-C14:1)  (periplasm)

52. Phospholipase A1 (phosphatidylglycerol, n-C16:0) (periplasm) (PLIPA1G160pp)
   H2O + Phosphatidylglycerol (dihexadecanoyl, n-C16:0) → 2-Acyl-sn-glycero-3-phosphoglycerol (n-C16:0) + H+ + Hexadecanoate (n-C16:0)  (periplasm)

53. Phospholipase A1 (phosphatidylglycerol, n-C16:1) (periplasm) (PLIPA1G161pp)
   H2O + Phosphatidylglycerol (dihexadec-9-enoyl, n-C16:1) → 2-Acyl-sn-glycero-3-phosphoglycerol (n-C16:1) + H+ + Hexadecenoate (n-C16:1)  (periplasm)

54. Phospholipase A1 (phosphatidylglycerol, n-C18:0) (periplasm) (PLIPA1G180pp)
   H2O + Phosphatidylglycerol (dioctadecanoyl, n-C18:0) → 2-Acyl-sn-glycero-3-phosphoglycerol (n-C18:0) + H+ + Octadecanoate (n-C18:0)  (periplasm)

55. Phospholipase A2 (phosphatidylethanolamine, n-C12:0) (periplasm) (PLIPA2E120pp)
   H2O + Phosphatidylethanolamine (didodecanoyl, n-C12:0) → 1-Acyl-sn-glycero-3-phosphoethanolamine (n-C12:0) + Dodecanoate (n-C12:0) + H+  (periplasm)

56. Lysophospholipase L1 (2-acylglycerophosphoethanolamine, n-C12:0) (periplasm) (LPLIPAL1E120pp)
   1-Acyl-sn-glycero-3-phosphoethanolamine (n-C12:0) + H2O → Dodecanoate (n-C12:0) + Sn-Glycero-3-phosphoethanolamine + H+  (periplasm)

57. Phospholipase A2 (phosphatidylethanolamine, n-C14:0) (periplasm) (PLIPA2E140pp)
   H2O + Phosphatidylethanolamine (ditetradecanoyl, n-C14:0) → 1-Acyl-sn-glycero-3-phosphoethanolamine (n-C14:0) + H+ + Tetradecanoate (n-C14:0)  (periplasm)

58. Lysophospholipase L1 (2-acylglycerophosphoethanolamine, n-C14:0) (periplasm) (LPLIPAL1E140pp)
   1-Acyl-sn-glycero-3-phosphoethanolamine (n-C14:0) + H2O → Sn-Glycero-3-phosphoethanolamine + H+ + Tetradecanoate (n-C14:0)  (periplasm)

59. Phospholipase A2 (phosphatidylethanolamine, n-C16:0) (periplasm) (PLIPA2E160pp)
   H2O + Phosphatidylethanolamine (dihexadecanoyl, n-C16:0) → 1-Acyl-sn-glycero-3-phosphoethanolamine (n-C16:0) + H+ + Hexadecanoate (n-C16:0)  (periplasm)

60. Lysophospholipase L1 (2-acylglycerophosphoethanolamine, n-C16:0) (periplasm) (LPLIPAL1E160pp)
   1-Acyl-sn-glycero-3-phosphoethanolamine (n-C16:0) + H2O → Sn-Glycero-3-phosphoethanolamine + H+ + Hexadecanoate (n-C16:0)  (periplasm)

61. Phospholipase A2 (phosphatidylethanolamine, n-C18:0) (periplasm) (PLIPA2E180pp)
   H2O + Phosphatidylethanolamine (dioctadecanoyl, n-C18:0) → 1-Acyl-sn-glycero-3-phosphoethanolamine (n-C18:0) + H+ + Octadecanoate (n-C18:0)  (periplasm)

62. Lysophospholipase L1 (2-acylglycerophosphoethanolamine, n-C18:0) (periplasm) (LPLIPAL1E180pp)
   1-Acyl-sn-glycero-3-phosphoethanolamine (n-C18:0) + H2O → Sn-Glycero-3-phosphoethanolamine + H+ + Octadecanoate (n-C18:0)  (periplasm)

63. Phospholipase A2 (phosphatidylethanolamine, n-C18:1) (periplasm) (PLIPA2E181pp)
   H2O + Phosphatidylethanolamine (dioctadec-11-enoyl, n-C18:1) → 1-Acyl-sn-glycero-3-phosphoethanolamine (n-C18:1) + H+ + Octadecenoate (n-C18:1)  (periplasm)

64. Lysophospholipase L1 (2-acylglycerophosphoethanolamine, n-C18:1) (periplasm) (LPLIPAL1E181pp)
   1-Acyl-sn-glycero-3-phosphoethanolamine (n-C18:1) + H2O → Sn-Glycero-3-phosphoethanolamine + H+ + Octadecenoate (n-C18:1)  (periplasm)

Genes: WP_035141407.1, WP_026714034.1, WP_026715513.1, WP_026712991.1, WP_026712750.1, WP_026715195.1, WP_026715512.1, WP_026714589.1